Organism: Catagonus wagneri. Proteins placed by automatic annotation (unreviewed entries).

Sub-pathway: 5-phospho-alpha-D-ribose 1-diphosphate from D-ribose 5-phosphate (route I)
Step 1 of 1: ribose-phosphate diphosphokinase (EC 2.7.6.1). Genes: PRPS2 (A0A8C3YMQ3)
  D-ribose 5-phosphate + ATP = 5-phospho-alpha-D-ribose 1-diphosphate + AMP + H(+) [RHEA:15609]

Not placed at a step:
Other members. Genes: ENSCWAG00000010928.1 (A0A8C3WCE4)

Pathway: 5-phospho-alpha-D-ribose 1-diphosphate biosynthesis (metabolic intermediate biosynthesis) in Catagonus wagneri.
